Chromatin organisation > nucleosome remodeling > INO80 chromatin remodeling complex > ATPase component Ino80
Glycine max, MapMan bin assignment (MapMan store resource 533)

Identifier: 12.4.3.1
Parent bin: Chromatin organisation > nucleosome remodeling > INO80 chromatin remodeling complex

Genes assigned to this bin (3):
- LOC100796167 (chromatin-remodeling ATPase INO80)
- LOC100810344 (chromatin-remodeling ATPase INO80)
- LOC100780615 (chromatin-remodeling ATPase INO80)
